Lipoprotein biosynthesis (signal peptide cleavage) in Gluconobacter roseus NBRC 3990

Class: Protein modification. Proteins placed by automatic annotation (unreviewed entries).

Other members. Genes: lspA (GRO01_25170, A0A4Y3MCE2)
